EMBL GEMs Actinosynnema mirum DSM 43827: Exchange and demand reactions
Organism: Actinosynnema mirum DSM 43827
170 reactions.

Boundary reactions, extracellular space, both ways: D-Glucose; H2O; H+; 2-Phosphoglycolate; L-Leucine; 3 Hydroxyphenylacetic acid; 4-Hydroxybenzaldehyde; 4-Hydroxy-L-threonine; Chloride; Dextrin; Starch; L-Arabinose; Alpha-L-Arabinan (3 subunits); Acetoacetate; Acetaldehyde; Choline; Phosphate; Acetyl-cystine-bimane; Ammonium; Acetamide; 2-Oxoglutarate; L-Malate; D-Alanyl-D-alanine; D-Alanine; L-Glutamine; L-Threonine; L-Arginine; Cys-Gly; Maltose; N-Acetyl-D-glucosamine(anhydrous)N-Acetylmuramic acid; D Arabinose; Fe3+; L-Lysine; Ornithine; L-Aspartate; L-Phenylalanine; Arsenite; Arsenate; Potassium; L-Proline; Cellobiose; Methanol; Bimane; Butanesulfonate; Butyrate (n-C4:0); Benzyl alcohol; Benzoate; Calcium; 1,5-Diaminopentane; Cellulose (n=4 repeating units); Citrate; Magnesium; Mn2+; Co2+; Zinc; Succinate; Oxalate; CMP; CO2; Cu2+; O2; L-Glutamate; Deoxyadenosine; DAMP; Decanoate (n-C10:0); DCMP; Deoxycytidine; DGMP; Deoxyguanosine; D-Lactate; DTMP; 1-deoxy-D-xylulose; Celluose (n=500 repeating units, beta-1,4 glc); Ethanolamine; Ethanesulfonate; Fe2+; Enterochelin; D-Fructose; Fumarate; D-Galactose; Reduced glutathione; D-Gluconate; D Gluconate; D-Glucarate; Beta-1,3/1,4-glucan (Barley, n=1500, Glc beta1->3,4 Glc); Beta-1,3/1,4-glucan (Barley, n=6, Glc beta1->3,4 Glc); Beta-1,3/1,4-glucan (Barley, n=4, Glc beta1->3,4 Glc); Glycerol 3-phosphate; D-Glyceraldehyde; Glycine betaine; Glycerol; Guanine; Hydrogen sulfide; Protoheme; Hexanesulfonate; L-Histidine; 4-Hydroxyphenylacetate; Hypoxanthine; Taurine; L-Isoleucine; IMP; Myo-Inositol; Isethionate; Alpha L Arabinan; Lactose; L-Lactate; Laminaribiose; Laminarin (n=30 repeat units, beta -1,3 glc); Maltoheptaose; Mannobiose (beta-1,4); Mannotriose (beta-1,4); Mannotetraose; Two linked disacharide pentapeptide murein units (uncrosslinked, middle of chain); Two disacharide linked murein units, pentapeptide crosslinked tetrapeptide (A2pm->D-ala) (middle of chain); Two disacharide linked murein units, pentapeptide corsslinked tripeptide (A2pm->A2pm) (middle of chain); Three linked disacharide pentapeptide murein units (uncrosslinked, middle of chain); Three disacharide linked murein units (pentapeptide crosslinked tetrapeptide (A2pm->D-ala) tetrapeptide corsslinked tetrapeptide (A2pm->D-ala)) (middle of chain); Melibiose; L-Methionine; Undecaprenyl-diphospho-N-acetylmuramoyl-(N-acetylglucosamine)-L-ala-D-glu-meso-2,6-diaminopimeloyl-D-ala-D-ala; Undecaprenyl diphosphate; Methanesulfonate; Nitrite; UMP; Nitrate; Nitric oxide; Oxaloacetate; Undecaprenyl diphosphate galactose-rhamnose-mannose-abequose-acetyl; Octanoate (n-C8:0); Orotate; Phenylacetic acid; Phthiocerol dimycocerosate A (Mtb); (R)-Pantothenate; L-Prolinylglycine; Putrescine; Pyruvate; Sulfate; Urate; L-Tryptophan; L-Tyrosine; L-Valine; Raffinose; Ribitol; Spermidine; Urea; D-Ribose; L-Rhamnose; Salmochelin-S4; D-Sorbitol; Shikimate.
Boundary reactions, extracellular space, both ways: Sulfur; Sulfoacetate; D-tartrate; L-tartrate; Tetrathionate; Thiamin; Thymidine; Trehalose; Thiosulfate; Uracil; Xanthosine 5'-phosphate; Xanthosine; Xylan (12 backbone units, 3 glcur side chain); Xylan (4 backbone units, 1 glcur side chain); Xylan (8 backbone units, 2 glcur side chain); Xylotriose; D-Xylose; Xylobiose.
Boundary reactions, cytosol, leaves the system: 4-Hydroxy-benzyl alcohol; Siroheme.